Pavir.1NG532800 targets
Panicum virgatum, PlantRegMap

Method: promoter motif matches that lie in conserved elements or pass the FunTFBS conservation filter

Targets with a functional binding site (FunTFBS) (96):
Pavir.1KG269900, Pavir.1KG320600, Pavir.1KG352000, Pavir.1NG013500, Pavir.1NG204400, Pavir.1NG322900, Pavir.1NG388400, Pavir.1NG455100, Pavir.1NG488000, Pavir.2KG014800, Pavir.2KG037000, Pavir.2KG356800, Pavir.2KG467600, Pavir.2KG499100, Pavir.2KG566500, Pavir.2KG593700, Pavir.2NG233600, Pavir.2NG309700, Pavir.2NG479400, Pavir.2NG498400, Pavir.2NG628100, Pavir.2NG639700, Pavir.3KG305200, Pavir.3KG308900, Pavir.3KG561700,
Pavir.3KG564700, Pavir.3NG043900, Pavir.3NG086000, Pavir.3NG100700, Pavir.3NG119100, Pavir.3NG136500, Pavir.3NG242500, Pavir.3NG245600, Pavir.4KG000800, Pavir.4KG036000, Pavir.4KG073500, Pavir.4KG162600, Pavir.4NG009700, Pavir.4NG042000, Pavir.4NG210500, Pavir.5KG231900, Pavir.5KG305500, Pavir.5KG400500, Pavir.5KG454200, Pavir.5KG664100, Pavir.5KG712300, Pavir.5NG379600, Pavir.5NG419200, Pavir.5NG448700, Pavir.5NG473000,
Pavir.5NG474200, Pavir.5NG486800, Pavir.5NG529800, Pavir.5NG578500, Pavir.6KG078700, Pavir.6KG188200, Pavir.6KG278300, Pavir.6KG385900, Pavir.6NG207600, Pavir.6NG238900, Pavir.6NG259900, Pavir.6NG281600, Pavir.6NG313400, Pavir.6NG328300, Pavir.7NG139700, Pavir.7NG180700, Pavir.7NG418700, Pavir.8KG042700, Pavir.8KG068600, Pavir.8KG097200, Pavir.8KG226000, Pavir.8KG377600, Pavir.8NG012400, Pavir.8NG177100, Pavir.8NG207600,
Pavir.9KG039400, Pavir.9KG080200, Pavir.9KG090500, Pavir.9KG091400, Pavir.9KG177400, Pavir.9KG230900, Pavir.9KG298400, Pavir.9KG480300, Pavir.9KG526800, Pavir.9KG622200, Pavir.9NG017600, Pavir.9NG104100, Pavir.9NG146200, Pavir.9NG294500, Pavir.9NG356900, Pavir.9NG538800, Pavir.9NG666100, Pavir.9NG694900, Pavir.9NG739700, Pavir.9NG739800, Pavir.J342600

Targets with a motif in a conserved element (108):
Pavir.2NG324200, Pavir.9NG407100, Pavir.2NG532300, Pavir.3KG550000, Pavir.6NG294600, Pavir.4NG228300, Pavir.3NG111100, Pavir.1NG472200, Pavir.7NG079100, Pavir.8NG228000, Pavir.7KG022900, Pavir.9NG652800, Pavir.4KG168000, Pavir.1KG190200, Pavir.5KG698500, Pavir.1NG006400, Pavir.9NG363700, Pavir.1KG001300, Pavir.6NG162400, Pavir.1NG110200, Pavir.J092700, Pavir.7KG228900, Pavir.8KG389900, Pavir.4KG281200, Pavir.4KG307900,
Pavir.1NG357500, Pavir.4KG083000, Pavir.J694500, Pavir.3KG410600, Pavir.2KG365100, Pavir.1KG001400, Pavir.5KG038100, Pavir.2KG519800, Pavir.9NG060200, Pavir.1NG125300, Pavir.4NG184900, Pavir.2KG038100, Pavir.2KG026500, Pavir.2KG487600, Pavir.5NG193300, Pavir.3NG276000, Pavir.1NG443900, Pavir.7KG422500, Pavir.2KG180900, Pavir.8KG282700, Pavir.J508500, Pavir.1NG561100, Pavir.6KG141500, Pavir.J209800, Pavir.3NG107200,
Pavir.6KG195500, Pavir.7KG006600, Pavir.5KG524100, Pavir.2KG082900, Pavir.1KG540500, Pavir.9NG295800, Pavir.1KG154200, Pavir.6KG134400, Pavir.2KG396600, Pavir.7NG080800, Pavir.4NG184700, Pavir.1KG216200, Pavir.7KG412800, Pavir.9NG534400, Pavir.6KG169700, Pavir.1NG227700, Pavir.5KG539300, Pavir.5KG633300, Pavir.2KG589400, Pavir.8KG204000, Pavir.2KG202100, Pavir.3KG136400, Pavir.4KG101400, Pavir.3NG175500, Pavir.6KG354500,
Pavir.9NG139500, Pavir.6KG080400, Pavir.9NG412200, Pavir.5KG327100, Pavir.3KG025400, Pavir.J470800, Pavir.9NG339000, Pavir.4NG123600, Pavir.9KG554900, Pavir.7NG160700, Pavir.3KG512900, Pavir.1NG007400, Pavir.5NG236800, Pavir.6NG080900, Pavir.3NG159400, Pavir.5KG183600, Pavir.4NG079900, Pavir.3NG282500, Pavir.1KG408700, Pavir.6NG044800, Pavir.9KG528000, Pavir.5NG136400, Pavir.1KG517500, Pavir.4NG184800, Pavir.1NG182800,
Pavir.6KG078100, Pavir.5KG761200, Pavir.6KG344500, Pavir.1NG461100, Pavir.5NG302100, Pavir.7KG336100, Pavir.5KG705400, Pavir.5KG671700
